Organism: Oropetium thomaeum
Source: OthomaeumCyc enzyme list, placed on PMN pathways by enzyme name (computationally predicted pathway/genome database)

Steps:
1. 2 ATP + L-glutamine + hydrogen carbonate + H2O => L-glutamate + carbamoyl phosphate + 2 ADP + phosphate + 2 H+ (EC 6.3.5.5)
   enzyme: carbamoyl phosphate synthetase, encoded by Oropetium_20150105_23968, Oropetium_20150105_27599, Oropetium_20150105_27600, Oropetium_20150105_18123, Oropetium_20150105_19289
2. L-aspartate + carbamoyl phosphate => H+ + N-carbamoyl-L-aspartate + phosphate (EC 2.1.3.2)
   enzyme: aspartate carbamoyltransferase, encoded by Oropetium_20150105_13879
3. H+ + N-carbamoyl-L-aspartate => (S)-dihydroorotate + H2O (EC 3.5.2.3)
   enzyme: dihydroorotase, encoded by Oropetium_20150105_12482
4. an electron-transfer quinone + (S)-dihydroorotate [in] => an electron-transfer quinol + orotate [in] (EC 1.3.5.2; location: inner membrane (sensu Gram-negative Bacteria))
   enzyme: dihydroorotate dehydrogenase, encoded by Oropetium_20150105_02071
5. 5-phospho-α-D-ribose 1-diphosphate + orotate => orotidine 5'-phosphate + diphosphate (EC 2.4.2.10)
   enzyme: orotate phosphoribosyltransferase, encoded by Oropetium_20150105_09954
6. orotidine 5'-phosphate + H+ => UMP + CO2 (EC 4.1.1.23)
   enzyme: orotidine-5'-phosphate decarboxylase, encoded by Oropetium_20150105_09954
7. ATP + UMP => ADP + UDP (EC 2.7.4.22, 2.7.4.14)
   enzyme: UMP kinase, encoded by Oropetium_20150105_08699, Oropetium_20150105_10512, Oropetium_20150105_16895, Oropetium_20150105_10030, Oropetium_20150105_26923, Oropetium_20150105_04398, Oropetium_20150105_23797
8. ATP + UDP => ADP + UTP (EC 2.7.4.6)
   no enzyme is linked to this step in the database
9. ATP + UTP + L-glutamine + H2O => 2 H+ + ADP + phosphate + CTP + L-glutamate (EC 6.3.4.2)
   enzyme: CTP synthetase, encoded by Oropetium_20150105_21881, Oropetium_20150105_19483, Oropetium_20150105_03826, Oropetium_20150105_11755

Genes (20): Oropetium_20150105_23968, Oropetium_20150105_27599, Oropetium_20150105_27600, Oropetium_20150105_18123, Oropetium_20150105_19289, Oropetium_20150105_13879, Oropetium_20150105_12482, Oropetium_20150105_02071, Oropetium_20150105_09954, Oropetium_20150105_08699, Oropetium_20150105_10512, Oropetium_20150105_16895, Oropetium_20150105_10030, Oropetium_20150105_26923, Oropetium_20150105_04398, Oropetium_20150105_23797, Oropetium_20150105_21881, Oropetium_20150105_19483, Oropetium_20150105_03826, Oropetium_20150105_11755

The pathway described above is: superpathway of pyrimidine ribonucleotides de novo biosynthesis

Identifier: PWY0-162
Synonyms: pyrimidine biosynthesis
Pathway class: Pyrimidine Ribonucleotide De Novo Biosynthesis
Part of: superpathway of pyrimidine deoxyribonucleotides de novo biosynthesis
Sub-pathways: UTP and CTP de novo biosynthesis; UMP biosynthesis I
Linked pathways: L-glutamine -> L-glutamine biosynthesis I; L-aspartate -> L-aspartate biosynthesis; CTP -> UTP and CTP dephosphorylation I -> pyrimidine deoxyribonucleotides de novo biosynthesis I
Evidence in the reference record: computational

Summary (from the reference record of this pathway):
General Background Pyrimidine and purine nucleoside triphosphates are the activated precursors of DNA and RNA. The pyrimidine deoxyribonucleoside triphosphates dCTP and dTTP are incorporated into DNA while the ribonucleoside triphosphates CTP and UTP are incorporated into RNA. In addition, their diphosphates form activated derivatives of other molecules, such as UDP-α-D-glucose, CMP-3-deoxy-β-D-manno-octulosonate and dTDP-α-D-fucopyranose, for use in biosynthesis of polysaccharides, glycoproteins and phospholipids [PMID 9576794, 12369616, 16024685, 16669783]. In addition to de novo biosynthesis, salvage pathways reutilize exogenous free bases and nucleosides and some of the resulting pyrimidine nucleotides can enter the de novo biosynthesis pathways (see pyrimidine ribonucleosides salvage I, pyrimidine nucleobases salvage I and pyrimidine deoxyribonucleosides salvage). The de novo biosynthetic pathways consume relatively large amounts of high energy phosphate and reducing power, and thus organisms prefer to use salvage pathways when possible. However, the de novo biosynthetic pathways are necessary when exogenous precursors are limiting. In order to conserve resources, the de novo pathways are regulated both by allosteric enzymes and at the gene expression level. These essential, evolutionarily conserved biosynthetic and salvage pathways are found in both prokaryotes and eukaryotes. The pyrimidine nucleotide de novo biosynthetic pathway derives in part from the central metabolic precursors oxaloacetate and D-ribose 5-phosphate. L-aspartate, a precursor of pyrimidine ribonucleotides, is derived from oxaloacetate, which is generated in the TCA cycle. About This Pathway The de novo biosynthesis of UMP appears to be one of the most ancient biochemical pathways as it is evolutionary conserved in all species. The pathway converts hydrogencarbonate, L-glutamine, L-aspartate and 5-phospho-α-D-ribose 1-diphosphate (PRPP) to UMP (UMP), a pyrimidine nucleotide that can be subsequently converted to all other pyrimidine nucleotides. The enzyme UMP kinase catalyzes the phosphorylation of UMP to form UDP. The eukaryotic enzyme also catalyzes the phosphorylation of CMP to CDP, and was thus named UMP/CMP kinase [PMID 15604701]. The penultimate enzyme in this pathway, nucleoside diphosphate kinase (NDK), catalyzes a reaction in which the terminal phosphate of a nucleoside triphosphate is transferred to a nucleoside diphosphate - in this case, the transfer of a phosphate from the purine ATP to the pyrimidine UDP, forming UTP. The enzyme has a broad substrate specificity, and is involved in the biosynthesis of several nucleoside-triphosphates, including formation of CTP from CDP. Interconversion between thymidine and cytidine nucleotides is possible only at the level of nucleoside triphosphates, by the glutamine (or ammonia)-dependent enzyme CTP synthase.
